MapMan bin: Phytohormone action > auxin > transport > polar auxin transport
Species: Spirodela polyrhiza
Database: MapMan bin assignment (PLAZA 5.0)
Identifier: 11.2.4.1
Parent bin: Phytohormone action > auxin > transport
Child terms with annotated genes: Phytohormone action > auxin > transport > polar auxin transport > auxin transporter (PIN) (5); Phytohormone action > auxin > transport > polar auxin transport > regulatory kinase (PINOID) (2); Phytohormone action > auxin > transport > polar auxin transport > regulatory protein (BIG) (1)

Phytohormone action > auxin > transport > polar auxin transport > auxin transporter (PIN) (5):
Spipo0G0150000 Spipo15G0027400 Spipo19G0020700 Spipo3G0023400 Spipo4G0091500

Phytohormone action > auxin > transport > polar auxin transport > regulatory kinase (PINOID) (2):
Spipo8G0027400 Spipo32G0011800

Phytohormone action > auxin > transport > polar auxin transport > regulatory protein (BIG) (1):
Spipo25G0018300
